EMBL GEMs Alicyclobacillus kakegawensis NBRC 103104: Aromatic Compounds Degradation, Toluene Pathway
Organism: Alicyclobacillus kakegawensis NBRC 103104
17 reactions and 7 genes.
The model file names no subsystems; reactions are grouped by the subsystem or pathway that their identifiers have in BiGG, VMH, KEGG or MetaCyc, so a group may be only a fragment of its pathway.

1. Catechol 2 3 dioxygenase, EC 1.13.11.2
   O2 + Catechol -> 2-Hydroxymuconate semialdehyde  (cytosol)
   Genes: WP_067933386.1

2. 2 Hydroxymuconate semialdehyde, EC 1.2.1.85
   H2O + Nicotinamide adenine dinucleotide + 2-Hydroxymuconate semialdehyde -> 3 H+ + Nicotinamide adenine dinucleotide - reduced + 2-Hydroxymuconate  (cytosol)
   Genes: WP_067935930.1

3. 4 oxalocrotonate tautomerase, EC 5.3.2.6
   2-Hydroxymuconate <-> 4-oxalocrotonate  (cytosol)
   Genes: WP_067935917.1

4. 4 oxalocrotonate decarboxylase
   H+ + 4-oxalocrotonate -> CO2 + 2-Oxopent-4-enoate  (cytosol)

5. 2 hydroxymuconic semi aldehyde, EC 3.7.1.9
   H2O + 2-Hydroxymuconate semialdehyde -> Formate + 2 H+ + 2-Oxopent-4-enoate  (cytosol)
   Genes: WP_067932463.1

6. Toluene monooxygenase  pWW0, EC 1.14.13.-
   H+ + Nicotinamide adenine dinucleotide - reduced + O2 + P-methyltoluene -> H2O + Nicotinamide adenine dinucleotide + 4-methylbenzyl alcohol  (cytosol)

7. Benzyl alcohol dehydrogenase, EC 1.1.1.90
   Nicotinamide adenine dinucleotide + 4-methylbenzyl alcohol -> H+ + Nicotinamide adenine dinucleotide - reduced + P-methylbenzaldehyde  (cytosol)
   Genes: WP_067934038.1

8. Benzaldehyde dehydrogenase, EC 1.2.1.28, 1.2.1.3, 1.2.1.7
   H2O + Nicotinamide adenine dinucleotide + P-methylbenzaldehyde -> 2 H+ + Nicotinamide adenine dinucleotide - reduced + P-toluate  (cytosol)

9. Benzoate 1 2 dioxygenase, EC 1.14.12.-
   H+ + Nicotinamide adenine dinucleotide - reduced + O2 + P-toluate -> Nicotinamide adenine dinucleotide + Cis-1,2-Dihydroxy-4-methylcyclohexa-3,5-diene-1-carboxylate  (cytosol)

10. 1 2 dihydrodihydroxybenzoate dehydrogenase, EC 1.3.1.67
   Nicotinamide adenine dinucleotide + Cis-1,2-Dihydroxy-4-methylcyclohexa-3,5-diene-1-carboxylate -> CO2 + Nicotinamide adenine dinucleotide - reduced + 4-Methylcatechol  (cytosol)

11. Catechol 2 3 dioxygenase, EC 1.13.11.2
   O2 + 4-Methylcatechol -> H+ + 2-Hydroxy-5-methyl-cis,cis-muconic semialdehyde  (cytosol)
   Genes: WP_067933386.1

12. 2 Hydroxymuconate semialdehyde, EC 1.2.1.85
   H2O + Nicotinamide adenine dinucleotide + 2-Hydroxy-5-methyl-cis,cis-muconic semialdehyde -> 2 H+ + Nicotinamide adenine dinucleotide - reduced + 2-Hydroxy-5-methyl-cis,cis-muconate  (cytosol)
   Genes: WP_067935930.1

13. 4 oxalocrotonate tautomerase  pXylene, EC 5.3.2.6
   2-Hydroxy-5-methyl-cis,cis-muconate <-> 2-oxo-5-methyl-cis-muconate  (cytosol)
   Genes: WP_067935917.1

14. 4 oxalocrotonate decarboxylase p xylene, EC 4.1.1.77
   H+ + 2-oxo-5-methyl-cis-muconate -> CO2 + 2-Hydroxy-cis-hex-2,4-dienoate  (cytosol)

15. 2 oxopent 4 enoate hydratase p xylene, EC 4.2.1.132
   H2O + 2-Hydroxy-cis-hex-2,4-dienoate -> 4-Hydroxy-2-oxohexanoic acid  (cytosol)
   Genes: WP_083521246.1

16. 4-hydroxy-2-oxopentanoate aldolase(p-xylene), EC 4.1.3.43
   4-Hydroxy-2-oxohexanoic acid -> Propanal + Pyruvate  (cytosol)
   Genes: WP_067935923.1

17. 2 hydroxymuconic semi aldehyde  p xylene, EC 3.7.1.9
   H2O + 2-Hydroxy-5-methyl-cis,cis-muconic semialdehyde -> Formate + H+ + 2-Hydroxy-cis-hex-2,4-dienoate  (cytosol)
   Genes: WP_067932463.1

Genes: WP_067934038.1, WP_067933386.1, WP_067935917.1, WP_067935930.1, WP_067932463.1, WP_067935923.1, WP_083521246.1